Ectoine biosynthesis in Vreelandella glaciei

Class: Amine and polyamine biosynthesis. Proteins placed by automatic annotation (unreviewed entries).

Sub-pathway: L-ectoine from L-aspartate 4-semialdehyde
Step 1 of 3: diaminobutyrate--2-oxoglutarate transaminase (EC 2.6.1.76). Genes: ectB (HZS80_02765, A0A7Z0LQF3)
  L-2,4-diaminobutanoate + 2-oxoglutarate = L-aspartate 4-semialdehyde + L-glutamate [RHEA:11160]
Step 2 of 3: diaminobutyrate acetyltransferase (EC 2.3.1.178). Genes: ectA (HZS80_02770, A0A7Z0LQB3)
  L-2,4-diaminobutanoate + acetyl-CoA = (2S)-4-acetamido-2-aminobutanoate + CoA + H(+) [RHEA:16901]
Step 3 of 3: ectoine synthase (EC 4.2.1.108). Genes: ectC (HZS80_02760, A0A7Z0LQB5)
  (2S)-4-acetamido-2-aminobutanoate = L-ectoine + H2O [RHEA:17281]
